Organism: Sorghum bicolor
Source: MapMan bin assignment (PLAZA 5.0)

Genes assigned to this bin (3):
- LOC8076504 (serine/threonine-protein kinase ATG1t)
- LOC8084950 (serine/threonine-protein kinase ATG1c)
- LOC8085724 (serine/threonine-protein kinase ATG1a)

MapMan bin: Protein homeostasis > autophagy > initiation complex > kinase component ATG1
Identifier: 19.3.1.1
Parent bin: Protein homeostasis > autophagy > initiation complex
